Phospholipid metabolism in Cuneatibacter caecimuris

Class: Lipid metabolism. Proteins placed by automatic annotation (unreviewed entries).

Member: acyl phosphate:glycerol-3-phosphate acyltransferase (EC 2.3.1.275). Genes: plsY (EV209_2778, A0A4Q7P2Z2)
  an acyl phosphate + sn-glycerol 3-phosphate = a 1-acyl-sn-glycero-3-phosphate + phosphate [RHEA:34075]
Member: phosphate acyltransferase (EC 2.3.1.274). Genes: plsX (EV209_0082, A0A4Q7PM85)
  a fatty acyl-[ACP] + phosphate = an acyl phosphate + holo-[ACP] [RHEA:42292]
